Enzyme classification > EC_2 transferases > EC_2.4 glycosyltransferase
Calamus simplicifolius, MapMan bin assignment (PLAZA 5.0)

Identifier: 50.2.4
Parent bin: Enzyme classification > EC_2 transferases

Genes assigned to this bin (323):
CALSI_Maker00000010, CALSI_Maker00000025, CALSI_Maker00000046, CALSI_Maker00000049, CALSI_Maker00000057, CALSI_Maker00000073, CALSI_Maker00000075, CALSI_Maker00000381, CALSI_Maker00000656, CALSI_Maker00001063, CALSI_Maker00001495, CALSI_Maker00001502, CALSI_Maker00001684, CALSI_Maker00001805, CALSI_Maker00001959, CALSI_Maker00001970, CALSI_Maker00001977, CALSI_Maker00002208, CALSI_Maker00002318, CALSI_Maker00002452, CALSI_Maker00002607, CALSI_Maker00002616, CALSI_Maker00002617, CALSI_Maker00002750, CALSI_Maker00002950,
CALSI_Maker00002952, CALSI_Maker00002953, CALSI_Maker00002956, CALSI_Maker00003340, CALSI_Maker00003342, CALSI_Maker00003354, CALSI_Maker00003355, CALSI_Maker00003357, CALSI_Maker00003360, CALSI_Maker00003362, CALSI_Maker00003371, CALSI_Maker00003544, CALSI_Maker00003555, CALSI_Maker00003752, CALSI_Maker00003763, CALSI_Maker00003905, CALSI_Maker00004529, CALSI_Maker00004981, CALSI_Maker00005326, CALSI_Maker00005534, CALSI_Maker00005600, CALSI_Maker00005701, CALSI_Maker00006479, CALSI_Maker00006516, CALSI_Maker00007188,
CALSI_Maker00007189, CALSI_Maker00007190, CALSI_Maker00007198, CALSI_Maker00007368, CALSI_Maker00007378, CALSI_Maker00007396, CALSI_Maker00007397, CALSI_Maker00007602, CALSI_Maker00007919, CALSI_Maker00007920, CALSI_Maker00008008, CALSI_Maker00008397, CALSI_Maker00009159, CALSI_Maker00009211, CALSI_Maker00009582, CALSI_Maker00009584, CALSI_Maker00009588, CALSI_Maker00009596, CALSI_Maker00009603, CALSI_Maker00009613, CALSI_Maker00009617, CALSI_Maker00009804, CALSI_Maker00009833, CALSI_Maker00009835, CALSI_Maker00010218,
CALSI_Maker00010913, CALSI_Maker00011009, CALSI_Maker00011097, CALSI_Maker00011187, CALSI_Maker00011562, CALSI_Maker00011563, CALSI_Maker00011605, CALSI_Maker00011925, CALSI_Maker00012296, CALSI_Maker00012845, CALSI_Maker00013200, CALSI_Maker00013221, CALSI_Maker00013227, CALSI_Maker00013292, CALSI_Maker00013331, CALSI_Maker00013350, CALSI_Maker00013472, CALSI_Maker00013473, CALSI_Maker00013524, CALSI_Maker00014348, CALSI_Maker00014680, CALSI_Maker00014980, CALSI_Maker00014991, CALSI_Maker00015175, CALSI_Maker00015552,
CALSI_Maker00015666, CALSI_Maker00015667, CALSI_Maker00015762, CALSI_Maker00015763, CALSI_Maker00015965, CALSI_Maker00016018, CALSI_Maker00016129, CALSI_Maker00016134, CALSI_Maker00016142, CALSI_Maker00017038, CALSI_Maker00017053, CALSI_Maker00017331, CALSI_Maker00017334, CALSI_Maker00017418, CALSI_Maker00017432, CALSI_Maker00017449, CALSI_Maker00017485, CALSI_Maker00017491, CALSI_Maker00019139, CALSI_Maker00019579, CALSI_Maker00019581, CALSI_Maker00019582, CALSI_Maker00019600, CALSI_Maker00019613, CALSI_Maker00019783,
CALSI_Maker00019935, CALSI_Maker00019938, CALSI_Maker00019941, CALSI_Maker00019956, CALSI_Maker00019959, CALSI_Maker00020419, CALSI_Maker00020425, CALSI_Maker00020670, CALSI_Maker00020728, CALSI_Maker00021124, CALSI_Maker00021136, CALSI_Maker00021138, CALSI_Maker00021202, CALSI_Maker00021204, CALSI_Maker00021205, CALSI_Maker00021290, CALSI_Maker00021392, CALSI_Maker00021904, CALSI_Maker00021915, CALSI_Maker00022306, CALSI_Maker00022435, CALSI_Maker00022437, CALSI_Maker00022438, CALSI_Maker00022809, CALSI_Maker00023091,
CALSI_Maker00023376, CALSI_Maker00023388, CALSI_Maker00024473, CALSI_Maker00024636, CALSI_Maker00024999, CALSI_Maker00025610, CALSI_Maker00025653, CALSI_Maker00025654, CALSI_Maker00025658, CALSI_Maker00025720, CALSI_Maker00025804, CALSI_Maker00025829, CALSI_Maker00025833, CALSI_Maker00025834, CALSI_Maker00025836, CALSI_Maker00025838, CALSI_Maker00026301, CALSI_Maker00026765, CALSI_Maker00026766, CALSI_Maker00027077, CALSI_Maker00027258, CALSI_Maker00027519, CALSI_Maker00027997, CALSI_Maker00028558, CALSI_Maker00029130,
CALSI_Maker00029363, CALSI_Maker00029426, CALSI_Maker00029865, CALSI_Maker00029874, CALSI_Maker00029883, CALSI_Maker00029961, CALSI_Maker00029963, CALSI_Maker00030046, CALSI_Maker00030197, CALSI_Maker00030582, CALSI_Maker00030613, CALSI_Maker00030719, CALSI_Maker00030872, CALSI_Maker00031469, CALSI_Maker00031498, CALSI_Maker00031503, CALSI_Maker00031519, CALSI_Maker00031520, CALSI_Maker00031606, CALSI_Maker00031890, CALSI_Maker00032133, CALSI_Maker00032334, CALSI_Maker00032352, CALSI_Maker00032360, CALSI_Maker00032370,
CALSI_Maker00032418, CALSI_Maker00032423, CALSI_Maker00033411, CALSI_Maker00033421, CALSI_Maker00033616, CALSI_Maker00033662, CALSI_Maker00033809, CALSI_Maker00033816, CALSI_Maker00033823, CALSI_Maker00033824, CALSI_Maker00033947, CALSI_Maker00033949, CALSI_Maker00033963, CALSI_Maker00033966, CALSI_Maker00034234, CALSI_Maker00034504, CALSI_Maker00034508, CALSI_Maker00034510, CALSI_Maker00034511, CALSI_Maker00034703, CALSI_Maker00034717, CALSI_Maker00034959, CALSI_Maker00034962, CALSI_Maker00034965, CALSI_Maker00035239,
CALSI_Maker00035466, CALSI_Maker00035526, CALSI_Maker00035534, CALSI_Maker00035535, CALSI_Maker00035541, CALSI_Maker00035587, CALSI_Maker00035621, CALSI_Maker00035642, CALSI_Maker00036115, CALSI_Maker00036120, CALSI_Maker00036125, CALSI_Maker00037080, CALSI_Maker00037097, CALSI_Maker00037105, CALSI_Maker00037115, CALSI_Maker00037125, CALSI_Maker00037857, CALSI_Maker00037900, CALSI_Maker00038491, CALSI_Maker00038783, CALSI_Maker00038799, CALSI_Maker00038922, CALSI_Maker00039570, CALSI_Maker00039768, CALSI_Maker00040025,
CALSI_Maker00040027, CALSI_Maker00040099, CALSI_Maker00040183, CALSI_Maker00040184, CALSI_Maker00040205, CALSI_Maker00040393, CALSI_Maker00040413, CALSI_Maker00040419, CALSI_Maker00040650, CALSI_Maker00040690, CALSI_Maker00040869, CALSI_Maker00040921, CALSI_Maker00041007, CALSI_Maker00041277, CALSI_Maker00041291, CALSI_Maker00041295, CALSI_Maker00041313, CALSI_Maker00041325, CALSI_Maker00041327, CALSI_Maker00041705, CALSI_Maker00041853, CALSI_Maker00041881, CALSI_Maker00042104, CALSI_Maker00042296, CALSI_Maker00042297,
CALSI_Maker00042329, CALSI_Maker00042335, CALSI_Maker00042437, CALSI_Maker00042443, CALSI_Maker00042529, CALSI_Maker00043166, CALSI_Maker00043188, CALSI_Maker00043196, CALSI_Maker00043677, CALSI_Maker00043693, CALSI_Maker00043857, CALSI_Maker00043974, CALSI_Maker00044557, CALSI_Maker00045059, CALSI_Maker00045068, CALSI_Maker00045069, CALSI_Maker00045079, CALSI_Maker00045081, CALSI_Maker00045156, CALSI_Maker00045383, CALSI_Maker00045745, CALSI_Maker00046234, CALSI_Maker00046252, CALSI_Maker00046464, CALSI_Maker00047418,
CALSI_Maker00047610, CALSI_Maker00047885, CALSI_Maker00047896, CALSI_Maker00047913, CALSI_Maker00048343, CALSI_Maker00048698, CALSI_Maker00048774, CALSI_Maker00048897, CALSI_Maker00048918, CALSI_Maker00048923, CALSI_Maker00049298, CALSI_Maker00050214, CALSI_Maker00050266, CALSI_Maker00050355, CALSI_Maker00050620, CALSI_Maker00050623, CALSI_Maker00050683, CALSI_Maker00050922, CALSI_Maker00050962, CALSI_Maker00050997, CALSI_Maker00051007, CALSI_Maker00051010, CALSI_Maker00051018
